Pathway: Glycerophospholipid metabolism - Treponema primitia
KEGG pathway tpi00564
Organism: Treponema primitia (Prokaryotes > Bacteria > Spirochaetota > Treponema)
Genes are placed on KEGG's reference pathway by orthology. The organism may not use every step.
Class: Metabolism > Lipid metabolism

[Reactions]
- Phosphatidate => CDP-diacylglycerol. CTP + Phosphatidate <=> Diphosphate + CDP-diacylglycerol (R01799, EC 2.7.7.41). Catalysed by phosphatidate cytidylyltransferase: cdsA_2 (TREPR_2674).
- sn-Glycero-3-phosphocholine => sn-Glycerol 3-phosphate + Choline. sn-Glycero-3-phosphocholine + H2O <=> Choline + sn-Glycerol 3-phosphate (R01030, EC 3.1.4.46). Catalysed by glycerophosphoryl diester phosphodiesterase: TREPR_0088, TREPR_3325.
- sn-Glycerol 3-phosphate <=> Glycerone phosphate. sn-Glycerol 3-phosphate + NAD+ <=> Glycerone phosphate + NADH + H+ (R00842, EC 1.1.1.94). Catalysed by glycerol-3-phosphate dehydrogenase (NAD(P)+): TREPR_0614.
- 1-Acyl-sn-glycerol 3-phosphate => Phosphatidate. Phosphatidate + CoA <=> 1-Acyl-sn-glycerol 3-phosphate + Acyl-CoA (R02241, EC 2.3.1.51). Catalysed by 1-acyl-sn-glycerol-3-phosphate acyltransferase: TREPR_1913.
- sn-Glycerol 3-phosphate <=> Glycerone phosphate. sn-Glycerol 3-phosphate + NADP+ <=> Glycerone phosphate + NADPH + H+ (R00844, EC 1.1.1.94). Catalysed by glycerol-3-phosphate dehydrogenase (NAD(P)+): TREPR_0614.
- sn-Glycero-3-phosphoethanolamine => Ethanolamine + sn-Glycerol 3-phosphate. sn-Glycero-3-phosphoethanolamine + H2O <=> Ethanolamine + sn-Glycerol 3-phosphate (R01470, EC 3.1.4.46). Catalysed by glycerophosphoryl diester phosphodiesterase: TREPR_0088, TREPR_3325.
- CDP-diacylglycerol => Phosphatidylglycerophosphate. CDP-diacylglycerol + sn-Glycerol 3-phosphate <=> CMP + Phosphatidylglycerophosphate (R01801, EC 2.7.8.5). Catalysed by CDP-diacylglycerol---glycerol-3-phosphate 3-phosphatidyltransferase: TREPR_0106.
- Phosphatidylglycerol => Cardiolipin. 2 Phosphatidylglycerol <=> Cardiolipin + Glycerol (R07390, EC 2.7.8.-). Catalysed by cardiolipin synthase A/B: TREPR_3876.
